Pathway: Galactose metabolism - Trypanosoma brucei brucei
KEGG pathway tbr00052
Organism: Trypanosoma brucei brucei (Eukaryotes > Protists > Euglenozoa > Kinetoplasts)
The steps and any description are KEGG's general ones. This genome's genes are matched to them by orthology.
Class: Metabolism > Carbohydrate metabolism

Reactions:
  UDP-alpha-D-galactose <=> UDP-glucose. UDP-glucose <=> UDP-alpha-D-galactose (R00291, EC 5.1.3.2). Catalysed by UDP-glucose 4-epimerase: Tb11.02.0330.
  D-Tagatose 6-phosphate <=> D-Tagatose 1,6-bisphosphate. D-Tagatose 6-phosphate + ATP <=> D-Tagatose 1,6-bisphosphate + ADP (R03236, EC 2.7.1.11). Catalysed by 6-phosphofructokinase 1: Tb927.3.3270.
  D-Tagatose 6-phosphate <=> D-Tagatose 1,6-bisphosphate. CTP + D-Tagatose 6-phosphate <=> CDP + D-Tagatose 1,6-bisphosphate (R03237, EC 2.7.1.11). Catalysed by 6-phosphofructokinase 1: Tb927.3.3270.
  D-Tagatose 6-phosphate <=> D-Tagatose 1,6-bisphosphate. UTP + D-Tagatose 6-phosphate <=> UDP + D-Tagatose 1,6-bisphosphate (R03238, EC 2.7.1.11). Catalysed by 6-phosphofructokinase 1: Tb927.3.3270.
  D-Tagatose 6-phosphate <=> D-Tagatose 1,6-bisphosphate. ITP + D-Tagatose 6-phosphate <=> IDP + D-Tagatose 1,6-bisphosphate (R03239, EC 2.7.1.11). Catalysed by 6-phosphofructokinase 1: Tb927.3.3270.
  alpha-D-Glucose <=> alpha-D-Glucose 6-phosphate. ATP + alpha-D-Glucose <=> ADP + alpha-D-Glucose 6-phosphate (R01786, EC 2.7.1.1). Catalysed by hexokinase: Tb10.70.5800, Tb10.70.5820.
  D-Glucose 1-phosphate <=> UDP-glucose. UTP + D-Glucose 1-phosphate <=> Diphosphate + UDP-glucose (R00289, EC 2.7.7.9). Catalysed by UTP--glucose-1-phosphate uridylyltransferase: Tb10.389.0330.

Compounds on the reference map, across all species:
UDP-glucose; D-Glucose; UDP-alpha-D-galactose; D-Fructose 6-phosphate; Sucrose; D-Fructose; D-Glucose 1-phosphate; Glycerone phosphate; Glycerol; D-Glyceraldehyde 3-phosphate; D-Galactose; myo-Inositol; D-Mannose; Lactose; alpha-D-Glucose; alpha-D-Galactose 1-phosphate; Raffinose; D-Glyceraldehyde; alpha-D-Glucose 6-phosphate; D-Sorbitol; D-Tagatose; D-Galactonate; alpha-D-Galactose; D-Tagatose 6-phosphate; D-Galactose 6-phosphate; N-Acetyl-D-galactosamine; 2-Dehydro-3-deoxy-D-galactonate; alpha-D-Galactosyl-(1->3)-1D-myo-inositol; 2-Dehydro-3-deoxy-6-phospho-D-galactonate; Stachyose; Galactitol; D-Galactosamine; D-Galactono-1,5-lactone; D-Galactono-1,4-lactone; UDP-alpha-D-galactofuranose; D-Tagatose 1,6-bisphosphate; Lactose 6'-phosphate; Melibiitol; Epimelibiose; 3-beta-D-Galactosyl-sn-glycerol; Melibiose; D-Gal alpha 1->6D-Gal alpha 1->6D-Glucose; Galactan; Galactitol 1-phosphate; N-Acetyl-D-galactosamine 6-phosphate; D-Galactosamine 6-phosphate

Related pathways:
  Glycolysis / Gluconeogenesis; Pentose phosphate pathway; Pentose and glucuronate interconversions; Fructose and mannose metabolism; Amino sugar and nucleotide sugar metabolism
